Archaella in Fervidicoccus fontis Kam940

Genome GCF_000258425.1 (Crenarchaeota); 5 of 14 orthologous groups present.

- ArlA, Archaellin (archaeal flagellin) ArlA/FlaB (COG1681): FFONT_RS04575 (WP_014558061.1, 224 aa)
- ArlJ, Archaellum membrane component ArlJ/FlaJ (COG1955): FFONT_RS03430 (WP_014557834.1, 610 aa), FFONT_RS04605 (WP_014558067.1, 546 aa)
- ArlH, Archaellum ATP-binding component ArlH/FlaH (COG2874): FFONT_RS04595 (WP_014558065.1, 234 aa)
- ArlG, Archaellum component ArlG, ArlG/FlaF/FlaG flagellin family (COG3354): FFONT_RS04585 (WP_014558063.1, 162 aa)
- AbfR1, Transcriptional regulator of archaellar biosynthesis/biofilm formation AfbR (COG3355): FFONT_RS01715 (WP_014557490.1, 132 aa)
Not found in this genome: ArlD (COG3351), ArlC (COG3352), ArlF (COG3353), ArnR (COG4742), ArlK (COG6082), ArlX (COG6090), CheF (COG2469), EarA (COG3373), TbsP (COG6084)
